Regulon: Phvul.005G134400 targets
Species: Phaseolus vulgaris
Database: PlantRegMap
Method: promoter motif matches that lie in conserved elements or pass the FunTFBS conservation filter

Targets with a functional binding site (FunTFBS) (22):
Phvul.003G180500, Phvul.008G053700, Phvul.006G189300, Phvul.001G255600, Phvul.009G130500, Phvul.001G260200, Phvul.010G117300, Phvul.001G076400, Phvul.011G029500, Phvul.006G122500, Phvul.005G179900, Phvul.009G045000, Phvul.009G074600, Phvul.003G223800, Phvul.004G011600, Phvul.002G155300, Phvul.007G115000, Phvul.005G021800, Phvul.001G113800, Phvul.003G178000, Phvul.006G089000, Phvul.008G236500

Targets with a motif in a conserved element (56):
Phvul.001G202600, Phvul.007G031400, Phvul.005G168400, Phvul.001G090100, Phvul.006G208400, Phvul.009G086800, Phvul.006G150500, Phvul.002G289500, Phvul.007G150300, Phvul.011G118900, Phvul.002G143500, Phvul.011G096100, Phvul.002G319800, Phvul.006G087100, Phvul.006G127900, Phvul.005G054400, Phvul.003G233800, Phvul.007G093100, Phvul.003G216800, Phvul.003G185600, Phvul.006G203200, Phvul.007G146500, Phvul.001G258600, Phvul.007G171300, Phvul.009G123400,
Phvul.009G022800, Phvul.002G279800, Phvul.002G093600, Phvul.001G060300, Phvul.005G146900, Phvul.001G173100, Phvul.010G036100, Phvul.006G199400, Phvul.002G173600, Phvul.011G043900, Phvul.005G127400, Phvul.011G043700, Phvul.005G140200, Phvul.009G026600, Phvul.007G130700, Phvul.009G198600, Phvul.010G154700, Phvul.004G160100, Phvul.009G037300, Phvul.003G041500, Phvul.009G182800, Phvul.008G007800, Phvul.011G070700, Phvul.009G010200, Phvul.007G197300,
Phvul.002G292600, Phvul.010G070300, Phvul.011G081000, Phvul.004G145000, Phvul.002G236500, Phvul.009G216800
